Nicotinate and nicotinamide metabolism - Comamonas sediminis
KEGG pathway csen00760
Organism: Comamonas sediminis (Prokaryotes > Bacteria > Betaproteobacteria > Comamonas)
The steps and any description are KEGG's general ones. This genome's genes are matched to them by orthology.
Class: Metabolism > Metabolism of cofactors and vitamins

Reactions:
Quinolinate => Nicotinate D-ribonucleotide. Nicotinate D-ribonucleotide + Diphosphate + CO2 <=> Quinolinate + 5-Phospho-alpha-D-ribose 1-diphosphate (R03348, EC 2.4.2.19). Catalysed by nicotinate-nucleotide pyrophosphorylase (carboxylating): nadC (ACQYWY_20035).
Nicotinate D-ribonucleotide <=> Deamino-NAD+. ATP + Nicotinate D-ribonucleotide <=> Diphosphate + Deamino-NAD+ (R03005, EC 2.7.7.1). Catalysed by bifunctional NMN adenylyltransferase/nudix hydrolase: ACQYWY_11740.
Deamino-NAD+ => NAD+. ATP + Deamino-NAD+ + L-Glutamine + H2O <=> AMP + Diphosphate + NAD+ + L-Glutamate (R00257, EC 6.3.5.1). Catalysed by NAD+ synthase (glutamine-hydrolysing): ACQYWY_11735, ACQYWY_23425.
Succinate semialdehyde => Succinate. Succinate semialdehyde + NAD+ + H2O <=> Succinate + NADH + H+ (R00713, EC 1.2.1.16). Catalysed by succinate-semialdehyde dehydrogenase / glutarate-semialdehyde dehydrogenase: ACQYWY_06645, ACQYWY_15560, ACQYWY_18960.
Succinate semialdehyde => Succinate. Succinate semialdehyde + NADP+ + H2O <=> Succinate + NADPH + H+ (R00714, EC 1.2.1.16, 1.2.1.79). Catalysed by succinate-semialdehyde dehydrogenase / glutarate-semialdehyde dehydrogenase: ACQYWY_06645, ACQYWY_15560, ACQYWY_18960.
Nicotinate D-ribonucleotide <=> Nicotinate. Nicotinate D-ribonucleotide + Diphosphate + ADP + Orthophosphate <=> Nicotinate + 5-Phospho-alpha-D-ribose 1-diphosphate + ATP + H2O + H+ (R01724, EC 6.3.4.21). Catalysed by nicotinate phosphoribosyltransferase: pncB (ACQYWY_05275), pncB (ACQYWY_11730).
Nicotinate D-ribonucleotide => Nicotinate D-ribonucleoside. Nicotinate D-ribonucleotide + H2O <=> Nicotinate D-ribonucleoside + Orthophosphate (R03346, EC 3.1.3.5). Catalysed by 5'-nucleotidase: ACQYWY_19510; 5'/3'-nucleotidase: surE (ACQYWY_01480); 5'-nucleotidase / UDP-sugar diphosphatase: ACQYWY_19715.
Nicotinamide D-ribonucleotide <=> NAD+. ATP + Nicotinamide D-ribonucleotide <=> Diphosphate + NAD+ (R00137, EC 2.7.7.1). Catalysed by bifunctional NMN adenylyltransferase/nudix hydrolase: ACQYWY_11740.
NAD+ => NADP+. ATP + NAD+ <=> ADP + NADP+ (R00104, EC 2.7.1.23). Catalysed by NAD+ kinase: ACQYWY_10890.
NAD+ => Nicotinamide. NAD+ + Histone N6-acetyl-L-lysine + H2O <=> Nicotinamide + Histone-L-lysine + O-Acetyl-ADP-ribose + H+ (R10633, EC 2.3.1.286). Catalysed by NAD-dependent protein deacetylase/lipoamidase: ACQYWY_03050.
NAD+ => Nicotinamide. NAD+ + Protein N6-acetyl-L-lysine + H2O <=> Nicotinamide + Protein lysine + O-Acetyl-ADP-ribose + H+ (R10634, EC 2.3.1.286). Catalysed by NAD-dependent protein deacetylase/lipoamidase: ACQYWY_03050.
NAD+ <=> NADP+. NADPH + NAD+ + H+ <=> NADP+ + NADH + H+ (R13176, EC 7.1.1.1). Catalysed by proton-translocating NAD(P)+ transhydrogenase subunit alpha: ACQYWY_14630; proton-translocating NAD(P)+ transhydrogenase subunit beta: pntB (ACQYWY_14625).
Nicotinamide D-ribonucleotide => Nicotinate D-ribonucleotide. Nicotinamide D-ribonucleotide + H2O <=> Nicotinate D-ribonucleotide + Ammonia (R02322, EC 3.5.1.42). Catalysed by nicotinamide-nucleotide amidase: ACQYWY_13180.
Nicotinamide D-ribonucleotide => Nicotinamide-beta-riboside. Nicotinamide D-ribonucleotide + H2O <=> Nicotinamide-beta-riboside + Orthophosphate (R02323, EC 3.1.3.5). Catalysed by 5'-nucleotidase: ACQYWY_19510; 5'/3'-nucleotidase: surE; 5'-nucleotidase / UDP-sugar diphosphatase: ACQYWY_19715.
